CTP biosynthesis via salvage pathway in Lonchura striata

Class: Pyrimidine metabolism. Proteins placed by automatic annotation (unreviewed entries).

Sub-pathway: CTP from cytidine
Step 1 of 3: uridine/cytidine kinase (EC 2.7.1.48). Genes: UCKL1 (RLOC_00000063, A0A218US93), UCK2 (RLOC_00013069, A0A218V4I1), UCK1 (RLOC_00010339, A0A218V5Z5)
  cytidine + ATP = CMP + ADP + H(+) [RHEA:24674]
  uridine + ATP = UMP + ADP + H(+) [RHEA:16825]
